Organism: Dioscorea dumetorum
Source: MapMan bin assignment (PLAZA 5.0)

Genes assigned to this bin (2):
- DDU477G0253
- DDU788G0024

MapMan bin: Protein homeostasis > autophagy > nucleation complexes > complex-II component VPS38/UVRAG
Identifier: 19.3.2.6
Parent bin: Protein homeostasis > autophagy > nucleation complexes
